# Oxidative phosphorylation - Acetoanaerobium sticklandii
KEGG pathway cst00190
Organism: Acetoanaerobium sticklandii (Prokaryotes > Bacteria > Clostridia > Acetoanaerobium)
Genes are placed on KEGG's reference pathway by orthology. The organism may not use every step.
Class: Metabolism > Energy metabolism

## Reactions
* Ubiquinone + NADH + H+ => Ubiquinol + NAD+. Ubiquinone + NADH + H+ + 4 H+ <=> Ubiquinol + NAD+ + 4 H+ (R11945, EC 7.1.1.2). Catalysed by NADH-quinone oxidoreductase subunit E: hymA (CLOST_0909), nuoE (CLOST_2296); NADH-quinone oxidoreductase subunit F: hymB (CLOST_0908), CLOST_2295; NADH-quinone oxidoreductase subunit G: hymC (CLOST_0907).

## Other genes on the map
* CLOST_1419: FAD-dependent pyridine nucleotide-disulphide oxidoreductase [K03885; EC 1.6.5.9]
* atpA (CLOST_2118): F1 sector of membrane-bound ATP synthase, alpha subunit [K02111; EC 7.1.2.2, 7.2.2.1]
* atpD (CLOST_2116): F1 sector of membrane-bound ATP synthase, beta subunit [K02112; EC 7.1.2.2, 7.2.2.1]
* atpG (CLOST_2117): F1 sector of membrane-bound ATP synthase, gamma subunit [K02115]
* CLOST_2119: F0F1 ATP synthase subunit delta [K02113]
* atpC (CLOST_2115): AtpC [K02114]
* atpB (CLOST_2122): F0 sector of membrane-bound ATP synthase, subunit a [K02108]
* atpF (CLOST_2120): F0F1 ATP synthase subunit [K02109]
* atpE (CLOST_2121): AtpE [K02110]
* atpA (CLOST_2316): V-type ATP synthase alpha chain (V-type ATPase subunit A) [K02117; EC 7.1.2.2, 7.2.2.1]
* atpB (CLOST_2315): V-type ATP synthase beta chain (V-type ATPase subunit B) [K02118]
* CLOST_2321: putative V-type sodium ATP synthase subunit [K02119]

## Compounds on the reference map, across all species
H2O; ATP; NAD+; NADH; Oxygen; ADP; Orthophosphate; Diphosphate; Succinate; H+; Fumarate; Triphosphate

## Modules complete in this genome
* F-type ATPase, prokaryotes and chloroplasts (M00157)
